Ferroptosis - Colius striatus (speckled mousebird)
KEGG pathway csti04216
Organism: Colius striatus (speckled mousebird) (Eukaryotes > Animals > Birds > other Telluraves)
The steps and any description are KEGG's general ones. This genome's genes are matched to them by orthology.
Class: Cellular Processes > Cell growth and death

[Interactions and regulation (reference wiring, genes placed by orthology)]
Erastin inhibits SLC7A11.
Sorafenib (USAN/INN) inhibits SLC7A11.
L-Glutamate inhibits SLC7A11.
Sulfasalazine (USP/INN) inhibits SLC7A11.
RSL3 inhibits GPX4.
Fe3+ binds 104554655 [TF].
104554655 [TF] binds TFRC.
TFRC binds 104554655 [TF].
VDAC2 indirectly activates Hydroxyl radical/Hydrogen peroxide.
CYBB indirectly activates Hydroxyl radical/Hydrogen peroxide.
Fe3+ binds FTH1.
NCOA4 binds FTH1.

[Genes]
SLC7A11 (104563790): cystine/glutamate transporter [K13869]
GCLC (104557466): glutamate--cysteine ligase catalytic subunit [K11204; EC 6.3.2.2]
GPX4 (104557679): LOW QUALITY PROTEIN: phospholipid hydroperoxide glutathione peroxidase, mitochondrial [K05361; EC 1.11.1.12]
ACSL1 (104551351): long-chain-fatty-acid--CoA ligase 1 isoform X1 [K01897; EC 6.2.1.3]
ACSL3 (104556458): long-chain-fatty-acid--CoA ligase 3 [K01897; EC 6.2.1.3]
ACSL4 (104561024): long-chain-fatty-acid--CoA ligase 4 isoform X1 [K01897; EC 6.2.1.3]
ACSL5 (104562474): long-chain-fatty-acid--CoA ligase 5 [K01897; EC 6.2.1.3]
ACSL6 (104563546): long-chain-fatty-acid--CoA ligase 6 [K01897; EC 6.2.1.3]
LPCAT3 (104551092): lysophospholipid acyltransferase 5 [K13515; EC 2.3.1.23, 2.3.1.-]
SAT1 (104551494): diamine acetyltransferase 1 [K00657; EC 2.3.1.57]
104554655: ovotransferrin-like [K14736]
TFRC (104550280): transferrin receptor protein 1 [K06503]
STEAP3 (104553992): metalloreductase STEAP3 [K10142; EC 1.16.1.-]
SLC11A2 (104563806): natural resistance-associated macrophage protein 2 [K21398]
SLC39A8 (104562360): zinc transporter ZIP8 [K14714]
SLC40A1 (104551118): solute carrier family 40 member 1 [K14685]
CP (104559750): ceruloplasmin [K13624; EC 1.16.3.1]
FTH1 (104561775): ferritin heavy chain [K00522; EC 1.16.3.1]
MAP1LC3C (104550147): microtubule-associated proteins 1A/1B light chain 3C-like [K10435]
MAP1LC3B (104556644): microtubule-associated proteins 1A/1B light chain 3B-like [K10435]
104560583: microtubule-associated proteins 1A/1B light chain 3C-like [K10435]
MAP1LC3A (104563238): microtubule-associated proteins 1A/1B light chain 3A [K10435]
ATG7 (104550249): ubiquitin-like modifier-activating enzyme ATG7 [K08337]
NCOA4 (104562421): nuclear receptor coactivator 4 [K09289]
PRNP (104560849): major prion protein homolog [K05634]
HMOX1 (104553981): heme oxygenase 1 [K00510; EC 1.14.14.18]
VDAC2 (104551083): voltage-dependent anion-selective channel protein 2 [K15040]
CYBB (104550622): cytochrome b-245 heavy chain [K21421; EC 1.-.-.-]
